Histidine metabolism in Sediminibacterium salmoneum NBRC 103935
Subsystem of AGORA2 Sediminibacterium salmoneum NBRC 103935, a genome-scale metabolic model of Sediminibacterium salmoneum NBRC 103935, version 2.01. It holds 15 reactions and 15 genes.

- ATP + 5-Phospho-alpha-D-ribose 1-diphosphate => Diphosphate + 1-(5-Phosphoribosyl)-ATP in the cytosol. ATP phosphoribosyltransferase (EC 2.4.2.17), encoded by P767_RS0103335. MetaNetX MNXR68424.
- H2O + 1-(5-Phosphoribosyl)-ATP => H+ + Diphosphate + 1-(5-Phosphoribosyl)-AMP in the cytosol. phosphoribosyl-ATP pyrophosphatase (EC 3.6.1.31), encoded by P767_RS0103420 and P767_RS0103420. MetaNetX MNXR4426.
- H2O + 1-(5-Phosphoribosyl)-AMP => 1-(5-Phosphoribosyl)-5-[(5-phosphoribosylamino)methylideneamino]imidazole-4-carboxamide in the cytosol. phosphoribosyl-AMP cyclohydrolase (EC 3.5.4.19), encoded by P767_RS0103420 and P767_RS0103420. MetaNetX MNXR4424.
- 1-(5-Phosphoribosyl)-5-[(5-phosphoribosylamino)methylideneamino]imidazole-4-carboxamide <=> 5-[(5-phospho-1-deoxyribulos-1-ylamino)methylideneamino]-1-(5-phosphoribosyl)imidazole-4-carboxamide in the cytosol. 1-(5-phosphoribosyl)-5-[(5-phosphoribosylamino)methylideneamino)imidazole-4-carboxamide isomerase (EC 5.3.1.16), encoded by P767_RS0103410. MetaNetX MNXR4439.
- L-glutamine + 5-[(5-phospho-1-deoxyribulos-1-ylamino)methylideneamino]-1-(5-phosphoribosyl)imidazole-4-carboxamide => 5-Amino-1-(5-Phospho-D-ribosyl)imidazole-4-carboxamide + D-erythro-1-(Imidazol-4-yl)glycerol 3-phosphate + L-glutamate + H+ in the cytosol. Imidazole-glycerol-3-phosphate synthase (EC 2.4.2.-), encoded by (P767_RS0107860 or P767_RS0103405) and P767_RS0103415. MetaNetX MNXR31741.
- D-erythro-1-(Imidazol-4-yl)glycerol 3-phosphate => H2O + 3-(Imidazol-4-yl)-2-oxopropyl phosphate in the cytosol. imidazoleglycerol-phosphate dehydratase (EC 4.2.1.19), encoded by P767_RS0103360. MetaNetX MNXR3090.
- 2-Oxoglutarate + L-Histidinol phosphate <=> L-glutamate + 3-(Imidazol-4-yl)-2-oxopropyl phosphate in the cytosol. Histidinol-phosphate aminotransferase (EC 2.6.1.9), encoded by P767_RS0103345 and unknown gene. MetaNetX MNXR31722.
- H2O + L-Histidinol phosphate => L-Histidinol + phosphate in the cytosol. histidinol-phosphatase (EC 3.1.3.15), encoded by P767_RS0103360. MetaNetX MNXR2969.
- L-Histidinol + NAD+ <=> H+ + L-Histidinal + NADH in the cytosol. L-histidinol:NAD+ oxidoreductase, encoded by P767_RS0103340. MetaNetX MNXR58251.
- H2O + L-Histidinal + NAD+ => 2 H+ + L-histidine + NADH in the cytosol. L-histidinal:NAD+ oxidoreductase, encoded by P767_RS0103340. MetaNetX MNXR59227.
- L-histidine => Ammonium + Urocanate in the cytosol. Histidase (EC 4.3.1.3), encoded by P767_RS0104065. MetaNetX MNXR83116.
- H2O + Urocanate => 4-Imidazolone-5-propanoate in the cytosol. Urocanase (EC 4.2.1.49), encoded by P767_RS0102425. KEGG R02914; MetaNetX MNXR105150.
- 4-Imidazolone-5-propanoate + H2O => N-Formimidoyl-L-glutamate + H+ in the cytosol. Imidazolonepropionase (EC 3.5.2.7), encoded by P767_RS0104825. Rhea 23663; KEGG R02288; MetaNetX MNXR100896.
- N-Formimidoyl-L-glutamate + H2O + H+ => Formamide + L-glutamate in the cytosol. formimidoylglutamase (EC 3.5.3.8), encoded by P767_RS0104820. MetaNetX MNXR33152.
- H2O + imidazole-4-acetaldehyde + NAD+ => 2 H+ + imidazol-4-ylacetate + NADH in the cytosol. Imidazole Acetaldeyde Dehydrogenase (EC 1.2.1.3), encoded by P767_RS16920 or P767_RS0112155. Rhea 31062; KEGG R04065; MetaNetX MNXR95745.